Folate biosynthesis in Thiohalospira halophila DSM 15071 HL3
Subsystem of EMBL GEMs Thiohalospira halophila DSM 15071 HL3, a genome-scale metabolic model of Thiohalospira halophila DSM 15071 HL3. It holds 3 reactions and 1 gene.
The model file names no subsystems; reactions are grouped by the subsystem or pathway that their identifiers have in BiGG, VMH, KEGG or MetaCyc, so a group may be only a fragment of its pathway.

reaction | equation | compartment | EC | gene rule | PMID
Dihydroneopterin aldolase | Dihydroneopterin -> Glycolaldehyde + 2 Amino 4 hydroxy 6 hydroxymethyl 7 8 dihydropteridine | cytosol | - | - | -
Dihydropteroate synthase | 4-Aminobenzoate + 2 Amino 4 hydroxy 6 hydroxymethyl 7 8 dihydropteridine -> Dihydropteroate + H2O | cytosol | - | WP_093429070.1 | -
PABB | Chorismate + Ammonium -> 4-amino-4-deoxychorismate + H2O | cytosol | 2.6.1.85 | - | -